One carbon pool by folate in Gardnerella piotii
Subsystem of 2792977.4 (emmamglass/bacterialvaginosis_interactions), a genome-scale metabolic model of Gardnerella piotii. It holds 14 reactions and 9 genes.
The model file names no subsystems; reactions are grouped by the subsystem or pathway that their identifiers have in BiGG, VMH, KEGG or MetaCyc, so a group may be only a fragment of its pathway.
The model names genes by KEGG entries, such as lpil:LIP_0154. These are probably homologs, not this organism's own genes.

reaction | equation | compartment | EC | gene rule | PMID
5-Formyltetrahydrofolate Cyclo-Ligase | 5-Formyltetrahydrofolate + ATP → ADP + Phosphate + 5-10-Methenyltetrahydrofolate | cytosol | 6.3.3.2 | lpil:LIP_0154 | -
N2-Formyl-N1-(5-phospho-D-ribosyl)glycinamide formyltransferase | N-Formyl-GAR + 2 H+ + Tetrahydrofolate ⇌ 5-10-Methenyltetrahydrofolate + H2O + GAR | cytosol | 2.1.2.2 | gvg:HMPREF0421_20872 | -
Methenyltetrahydrofolate Cyclohydrolase | H+ + 10-Formyltetrahydrofolate ⇌ H2O + 5-10-Methenyltetrahydrofolate | cytosol | 3.5.4.9 | gvg:HMPREF0421_20985 | -
Methylenetetrahydrofolate Dehydrogenase (Nadp+) | NADPH + 5-10-Methenyltetrahydrofolate ⇌ NADP + 5-10-Methylenetetrahydrofolate | cytosol | 1.5.1.5 | gvg:HMPREF0421_20985 | -
5-Methyltetrahydrofolate:Nad+ Oxidoreductase | 5-10-Methylenetetrahydrofolate + NADH + H+ ⇌ 5-Methyltetrahydrofolate + NAD | cytosol | 1.5.1.20 | gvh:HMPREF9231_0818 | -
5,10-methylenetetrahydrofolate reductase (FADH)-(NADP) | NADPH + H+ + 5-10-Methylenetetrahydrofolate ⇌ NADP + 5-Methyltetrahydrofolate | cytosol | 1.5.1.20 | gvh:HMPREF9231_0818 | -
5,6,7,8-Tetrahydrofolate:Nadp+ Oxidoreductase | Folate + 2 NADPH + 2 H+ ⇌ Tetrahydrofolate + 2 NADP | cytosol | 1.5.1.3 | gvg:HMPREF0421_20548 | -
5,6,7,8-tetrahydrofolate:NADP+ oxidoreductase | NADP + Tetrahydrofolate ⇌ NADPH + H+ + Dihydrofolate | cytosol | 1.5.1.3 | gvg:HMPREF0421_20548 | -
Dihydrofolate:NAD+ oxidoreductase | Dihydrofolate + NAD ⇌ NADH + H+ + Folate | cytosol | 1.5.1.3 | gvg:HMPREF0421_20548 | -
5,6,7,8-Tetrahydrofolate:NAD+ oxidoreductase | 2 NAD + Tetrahydrofolate ⇌ 2 NADH + 2 H+ + Folate | cytosol | 1.5.1.3 | gvg:HMPREF0421_20548 | -
Dihydrofolate:NADP+ oxidoreductase | NADP + Dihydrofolate ⇌ NADPH + H+ + Folate | cytosol | 1.5.1.3 | gvg:HMPREF0421_20548 | -
5,6,7,8-Tetrahydrofolate:NAD+ oxidoreductase | NADH + H+ + Dihydrofolate ⇌ NAD + Tetrahydrofolate | cytosol | 1.5.1.3 | gvg:HMPREF0421_20548 | -
10-Formyltetrahydrofolate:L-methionyl-tRNA N-formyltransferase | 10-Formyltetrahydrofolate + L-Methionyl-tRNA ⇌ N-Formylmethionyl-tRNA + H+ + Tetrahydrofolate | cytosol | 2.1.2.9 | exm:U719_10860 or gvg:HMPREF0421_20794 or tmr:Tmar_0918 | -
Formate--Tetrahydrofolate Ligase | ATP + Formate + Tetrahydrofolate ⇌ ADP + Phosphate + 10-Formyltetrahydrofolate | cytosol | 6.3.4.3 | gvg:HMPREF0421_20275 | -

Genes: gvg:HMPREF0421_20548, exm:U719_10860, gvg:HMPREF0421_20794, tmr:Tmar_0918, gvh:HMPREF9231_0818, gvg:HMPREF0421_20872, gvg:HMPREF0421_20985, lpil:LIP_0154, gvg:HMPREF0421_20275